Coenzyme A biosynthesis in Vagococcus salmoninarum

Class: Cofactor biosynthesis. Proteins placed by automatic annotation (unreviewed entries).

Sub-pathway: CoA from (R)-pantothenate
Step 1 of 5: pantothenate kinase (EC 2.7.1.33). Genes: coaA (CBF35_10995, A0A429ZJV4)
  (R)-pantothenate + ATP = (R)-4'-phosphopantothenate + ADP + H(+) [RHEA:16373]
Step 4 of 5: pantetheine-phosphate adenylyltransferase (EC 2.7.7.3). Genes: coaD (CBF35_04715, A0A429ZT26)
  (R)-4'-phosphopantetheine + ATP + H(+) = 3'-dephospho-CoA + diphosphate [RHEA:19801]
Step 5 of 5: dephospho-CoA kinase (EC 2.7.1.24). Genes: coaE (CBF35_13115, A0A429ZFE0)
  3'-dephospho-CoA + ATP = ADP + CoA + H(+) [RHEA:18245]
